Organism: Paenibacillus sacheonensis. Proteins placed by automatic annotation (unreviewed entries).

Member: molybdopterin molybdotransferase (EC 2.10.1.1). Genes: GT003_13700 (A0A7X4YPA9), GT003_28655 (A0A7X4YUU9)
  adenylyl-molybdopterin + molybdate = Mo-molybdopterin + AMP + H(+) [RHEA:35047]
Member: GTP 3',8-cyclase (EC 4.1.99.22). Genes: moaA (GT003_11815, A0A7X4YNL4)
  GTP + AH2 + S-adenosyl-L-methionine = (8S)-3',8-cyclo-7,8-dihydroguanosine 5'-triphosphate + 5'-deoxyadenosine + L-methionine + A + H(+) [RHEA:49576]
Member: cyclic pyranopterin monophosphate synthase (EC 4.6.1.17). Genes: moaC (GT003_13710, A0A7X4YPC2)
  (8S)-3',8-cyclo-7,8-dihydroguanosine 5'-triphosphate = cyclic pyranopterin phosphate + diphosphate [RHEA:49580]
Other members. Genes: GT003_13705 (A0A7X4YPE5)

Pathway: molybdopterin biosynthesis (cofactor biosynthesis) in Paenibacillus sacheonensis.
